# Selenocompound metabolism - Novosphingobium resinovorum
KEGG pathway nre00450
Organism: Novosphingobium resinovorum (Prokaryotes > Bacteria > Alphaproteobacteria > Novosphingobium)
Genes are placed on KEGG's reference pathway by orthology. The organism may not use every step.
Class: Metabolism > Metabolism of other amino acids

Reactions:
* L-Selenocysteine => L-Alanine + Hydrogen selenide. L-Selenocysteine + Reduced acceptor <=> Hydrogen selenide + L-Alanine + Acceptor (R03599, EC 4.4.1.16). Catalysed by cysteine desulfurase / selenocysteine lyase: BES08_13315.
* Selenate => Adenylyl selenate. ATP + Selenate <=> Diphosphate + Adenylyl selenate (R04929, EC 2.7.7.4). Catalysed by bifunctional enzyme CysN/CysC: BES08_04945; sulfate adenylyltransferase subunit 2: BES08_04950.
* L-Selenocysteine => L-Selenocystathionine. O-Phosphorylhomoserine + L-Selenocysteine <=> L-Selenocystathionine + Orthophosphate (R04944, EC 2.5.1.48). Catalysed by cystathionine gamma-synthase: BES08_27565.
* L-Selenocystathionine => Selenohomocysteine. L-Selenocystathionine + H2O <=> Selenohomocysteine + Ammonia + Pyruvate (R04941, EC 4.4.1.13). Catalysed by cysteine-S-conjugate beta-lyase: BES08_20465, BES08_21015.
* Selenohomocysteine => L-Selenomethionine. Selenohomocysteine + 5-Methyltetrahydropteroyltri-L-glutamate <=> L-Selenomethionine + Tetrahydropteroyltri-L-glutamate (R09365, EC 2.1.1.13). Catalysed by 5-methyltetrahydrofolate--homocysteine methyltransferase: BES08_11260, BES08_11270.
* L-Selenomethionine => Selenomethionyl-tRNA(Met). ATP + L-Selenomethionine + tRNA(Met) <=> AMP + Diphosphate + Selenomethionyl-tRNA(Met) (R04773, EC 6.1.1.10). Catalysed by methionyl-tRNA synthetase: BES08_04205.
* L-Selenocysteine => L-Selenocystathionine. O-Succinyl-L-homoserine + L-Selenocysteine <=> L-Selenocystathionine + Succinate (R04946, EC 2.5.1.48). Catalysed by cystathionine gamma-synthase: BES08_27565.
* Selenite => Hydrogen selenide. Hydrogen selenide + 3 NADP+ + 3 H2O <=> Selenite + 3 NADPH + 5 H+ (R03596, EC 1.8.1.9). Catalysed by thioredoxin reductase (NADPH): BES08_21680, BES08_26245, BES08_02925.
* Methylselenic acid => Methaneselenol. 2 NADPH + 2 H+ + Methylselenic acid <=> 2 NADP+ + 2 H2O + Methaneselenol (R09372, EC 1.8.1.9). Catalysed by thioredoxin reductase (NADPH): BES08_21680, BES08_26245, BES08_02925.
